Proteasome - Porcisia hertigi
KEGG pathway phet03050
Organism: Porcisia hertigi (Eukaryotes > Protists > Euglenozoa > Kinetoplasts)
The steps and any description are KEGG's general ones. This genome's genes are matched to them by orthology.
Class: Genetic Information Processing > Folding, sorting and degradation

The proteasome is a protein-destroying apparatus involved in many essential cellular functions, such as regulation of cell cycle, cell differentiation, signal transduction pathways, antigen processing for appropriate immune responses, stress signaling, inflammatory responses, and apoptosis. It is capable of degrading a variety of cellular proteins in a rapid and timely fashion and most substrate proteins are modified by ubiquitin before their degradation by the proteasome. The proteasome is a large protein complex consisting of a proteolytic core called the 20S particle and ancillary factors that regulate its activity in various ways. The most common form is the 26S proteasome containing one 20S core particle and two 19S regulatory particles that enable the proteasome to degrade ubiquitinated proteins by an ATP-dependent mechanism. Another form is the immunoproteasome containing two 11S regulatory particles, PA28 alpha and PA28 beta, which are induced by interferon gamma under the conditions of intensified immune response. Other regulatory particles include PA28 gamma and PA200. Although PA28 gamma also belongs to a family of activators of the 20S proteasome, it is localized within the nucleus and forms a homoheptamer. PA28 gamma has been implicated in the regulation of cell cycle progression and apoptosis. PA200 has been identified as a large nuclear protein that stimulates proteasomal hydrolysis of peptides.

Genes
- JKF63_00151 (94286280): 20S proteasome subunit alpha 6 [K02725; EC 3.4.25.1]
- JKF63_05169 (94291215): 20S proteasome subunit alpha 2 [K02726; EC 3.4.25.1]
- JKF63_03185 (94289283): 20S proteasome subunit alpha 7 [K02727; EC 3.4.25.1]
- JKF63_06676 (94292702): 20S proteasome subunit alpha 3 [K02728; EC 3.4.25.1]
- JKF63_05180 (94291226): 20S proteasome subunit alpha 5 [K02729; EC 3.4.25.1]
- JKF63_01481 (94287605): 20S proteasome subunit alpha 1 [K02730; EC 3.4.25.1]
- JKF63_06977 (94293001): 20S proteasome subunit alpha 4 [K02731; EC 3.4.25.1]
- JKF63_07084 (94293104): 20S proteasome subunit beta 6 [K02732; EC 3.4.25.1]
- JKF63_00028 (94286159): 20S proteasome subunit beta 4 [K02734; EC 3.4.25.1]
- JKF63_03427 (94289507): 20S proteasome subunit beta 3 [K02735; EC 3.4.25.1]
- JKF63_02003 (94288123): 20S proteasome subunit beta 7 [K02736; EC 3.4.25.1]
- JKF63_00156 (94286285): 20S proteasome subunit beta 5 [K02737; EC 3.4.25.1]
- JKF63_07450 (94293465): 20S proteasome subunit beta 1 [K02738; EC 3.4.25.1]
- JKF63_01384 (94287508): 20S proteasome subunit beta 2 [K02739; EC 3.4.25.1]
- JKF63_00665 (94286793): 26S proteasome regulatory subunit N1 [K03028]
- JKF63_06480 (94292506): 26S proteasome regulatory subunit N10 [K03029]
- JKF63_01661 (94287784): 26S proteasome regulatory subunit N11 [K03030]
- JKF63_02481 (94288583): 26S proteasome regulatory subunit N12 [K03031]
- JKF63_03596 (94289674): 26S proteasome regulatory subunit N2 [K03032]
- JKF63_03328 (94289409): 26S proteasome regulatory subunit N3 [K03033]
- JKF63_03329 (94289410): 26S proteasome regulatory subunit N3 [K03033]
- JKF63_05052 (94291099): 26S proteasome regulatory subunit N5 [K03035]
- JKF63_07578 (94293591): 26S proteasome regulatory subunit N6 [K03036]
- JKF63_02645 (94288746): 26S proteasome regulatory subunit N7 [K03037]
- JKF63_02396 (94288500): 26S proteasome regulatory subunit N8 [K03038]
- JKF63_05822 (94291853): 26S proteasome regulatory subunit N9 [K03039]
- JKF63_04384 (94290447): 26S proteasome regulatory subunit T1 [K03061]
- JKF63_06297 (94292324): 26S proteasome regulatory subunit T2 [K03062]
- JKF63_07467 (94293481): 26S proteasome regulatory subunit T3 [K03063]
- JKF63_07740 (94293748): 26S proteasome regulatory subunit T4 [K03064]
- JKF63_04389 (94290452): 26S proteasome regulatory subunit T5 [K03065]
- JKF63_00713 (94286840): 26S proteasome regulatory subunit T6 [K03066]
- JKF63_01164 (94287289): 26S proteasome regulatory subunit N13 [K06691]
- JKF63_05229 (94291274): 26S proteasome regulatory subunit N4 [K06693]
